Coenzyme A biosynthesis in Mycolicibacterium vulneris

Class: Cofactor biosynthesis. Proteins placed by automatic annotation (unreviewed entries).

Sub-pathway: CoA from (R)-pantothenate
Step 1 of 5: pantothenate kinase (EC 2.7.1.33). Genes: coaX (B8W69_23965, A0A1X2KP58), coaA (B8W69_22280, A0A1X2KQM2)
  (R)-pantothenate + ATP = (R)-4'-phosphopantothenate + ADP + H(+) [RHEA:16373]
Step 3 of 5: phosphopantothenoylcysteine decarboxylase (EC 4.1.1.36); phosphopantothenate--cysteine ligase (CTP) (EC 6.3.2.5). Genes: coaBC (B8W69_08990, A0A1X2L6Z0)
  N-[(R)-4-phosphopantothenoyl]-L-cysteine + H(+) = (R)-4'-phosphopantetheine + CO2 [RHEA:16793]
  (R)-4'-phosphopantothenate + L-cysteine + CTP = N-[(R)-4-phosphopantothenoyl]-L-cysteine + CMP + diphosphate + H(+) [RHEA:19397]
Step 4 of 5: pantetheine-phosphate adenylyltransferase (EC 2.7.7.3). Genes: coaD (B8W69_25085, A0A1X2KMJ3)
  (R)-4'-phosphopantetheine + ATP + H(+) = 3'-dephospho-CoA + diphosphate [RHEA:19801]
Step 5 of 5: dephospho-CoA kinase (EC 2.7.1.24). Genes: coaE (B8W69_02445, A0A1X2LDA5)
  3'-dephospho-CoA + ATP = ADP + CoA + H(+) [RHEA:18245]
